Propanoate metabolism in Corynebacterium tuscaniense DNF00037
Subsystem of AGORA2 Corynebacterium tuscaniense DNF00037, a genome-scale metabolic model of Corynebacterium tuscaniense DNF00037, version 2.01. It holds 5 reactions and 8 genes.

- Acetoacetate + ATP + CoA => Acetoacetyl-CoA + AMP + Diphosphate in the cytosol. Acetoacetyl Coenzyme A:Acetate Coa-Transferase (EC 6.2.1.16), encoded by HMPREF2129_RS08835 or HMPREF2129_RS08830 or HMPREF2129_RS01925 or HMPREF2129_RS06150.
- H2O + Oxaloacetate + Propanoyl-CoA => 2-methylcitrate(3-) + CoA + H+ in the cytosol. 2-Methylcitrate Synthase (EC 2.3.3.5), encoded by HMPREF2129_RS03310.
- 2-methylcitrate(3-) => (Z)-but-2-ene-1,2,3-tricarboxylate + H2O in the cytosol. 2-methylcitrate dehydratase (EC 4.2.1.79), encoded by HMPREF2129_RS03315.
- phosphate + Propanoyl-CoA => CoA + Propanoyl phosphate in the cytosol. Phosphate acetyltransferase (EC 2.3.1.8), encoded by HMPREF2129_RS01305.
- ADP + Propanoyl phosphate <=> ATP + Propionate in the cytosol. Propionate kinase (EC 2.7.2.1), encoded by HMPREF2129_RS01310.

Genes: HMPREF2129_RS08835, HMPREF2129_RS08830, HMPREF2129_RS01925, HMPREF2129_RS06150, HMPREF2129_RS03315, HMPREF2129_RS03310, HMPREF2129_RS01310, HMPREF2129_RS01305